MapMan bin: Carbohydrate metabolism > nucleotide sugar biosynthesis > GDP-L-fucose biosynthesis > salvage biosynthesis
Species: Physcomitrium patens
Database: MapMan bin assignment (PLAZA 5.0)
Identifier: 3.13.2.2
Parent bin: Carbohydrate metabolism > nucleotide sugar biosynthesis > GDP-L-fucose biosynthesis
Child terms with annotated genes: Carbohydrate metabolism > nucleotide sugar biosynthesis > GDP-L-fucose biosynthesis > salvage biosynthesis > bifunctional L-fucokinase and GDP-L-fucose pyrophosphorylase (1)

Carbohydrate metabolism > nucleotide sugar biosynthesis > GDP-L-fucose biosynthesis > salvage biosynthesis > bifunctional L-fucokinase and GDP-L-fucose pyrophosphorylase (1):
- LOC112278448 (bifunctional fucokinase/GDP-fucose pyrophosphorylase)
